Cytoskeleton organisation > microfilament network > myosin microfilament-based motor protein activities
Citrus clementina, MapMan bin assignment (PLAZA 5.0)

Identifier: 20.2.4
Parent bin: Cytoskeleton organisation > microfilament network
Child terms with annotated genes: Cytoskeleton organisation > microfilament network > myosin microfilament-based motor protein activities > class XI myosin (7); Cytoskeleton organisation > microfilament network > myosin microfilament-based motor protein activities > class VIII myosin (2); Cytoskeleton organisation > microfilament network > myosin microfilament-based motor protein activities > myosin receptor (MyoB) (5); Cytoskeleton organisation > microfilament network > myosin microfilament-based motor protein activities > myosin adaptor protein (MadA) (3); Cytoskeleton organisation > microfilament network > myosin microfilament-based motor protein activities > myosin adaptor protein (MadB) (3)

Cytoskeleton organisation > microfilament network > myosin microfilament-based motor protein activities > class XI myosin (7):
LOC18031621, LOC18036613, LOC18045828, LOC18047644, LOC18049289, LOC18053764, LOC18055911

Cytoskeleton organisation > microfilament network > myosin microfilament-based motor protein activities > class VIII myosin (2):
- LOC18043566 (myosin-1)
- LOC18054548 (myosin-2)

Cytoskeleton organisation > microfilament network > myosin microfilament-based motor protein activities > myosin receptor (MyoB) (5):
- LOC18038282 (myosin-binding protein 3)
- LOC18047649 (myosin-binding protein 1)
- LOC18052692 (myosin-binding protein 2)
- LOC18049475 (probable myosin-binding protein 5)
- LOC18035467 (myosin-binding protein 1)

Cytoskeleton organisation > microfilament network > myosin microfilament-based motor protein activities > myosin adaptor protein (MadA) (3):
- LOC18049455 (uncharacterized LOC18049455)
- LOC18037976 (uncharacterized LOC18037976)
- LOC18040407 (uncharacterized LOC18040407)

Cytoskeleton organisation > microfilament network > myosin microfilament-based motor protein activities > myosin adaptor protein (MadB) (3):
- LOC18050955 (protein CLMP1)
- LOC18053987 (protein PHOX1)
- LOC18055812 (protein PHOX1)
